Pathway: Efferocytosis - Agarivorans sp. OAG1
KEGG pathway agar04148
Organism: Agarivorans sp. OAG1 (Prokaryotes > Bacteria > other Gammaproteobacteria > Agarivorans)
Derived from the reference map by orthology, which does not show that the pathway is active here.
Class: Cellular Processes > Transport and catabolism

## Genes
  petA (OAG1_35430): ubiquinol-cytochrome c reductase iron-sulfur subunit [K00411; EC 7.1.1.8]
